# Amino sugar and nucleotide sugar metabolism - Thermacetogenium phaeum
KEGG pathway tpz00520
Organism: Thermacetogenium phaeum (Prokaryotes > Bacteria > Clostridia > Thermacetogenium)
Genes are placed on KEGG's reference pathway by orthology. The organism may not use every step.
Class: Metabolism > Glycan biosynthesis and metabolism

UDP-MurNAc biosynthesis, Fru-6P => UDP-MurNAc (module M00995, complete in this genome)
1) D-Fructose 6-phosphate => D-Glucosamine 6-phosphate. L-Glutamine + D-Fructose 6-phosphate <=> L-Glutamate + D-Glucosamine 6-phosphate (R00768, EC 2.6.1.16). Catalysed by glutamine---fructose-6-phosphate transaminase (isomerizing): glmS (Tph_c19720).
2) D-Glucosamine 6-phosphate <=> alpha-D-Glucosamine 1-phosphate. alpha-D-Glucosamine 1-phosphate <=> D-Glucosamine 6-phosphate (R02060, EC 5.4.2.10). Catalysed by phosphoglucosamine mutase: glmM2 (Tph_c19730).
3) alpha-D-Glucosamine 1-phosphate => N-Acetyl-alpha-D-glucosamine 1-phosphate. Acetyl-CoA + alpha-D-Glucosamine 1-phosphate <=> CoA + N-Acetyl-alpha-D-glucosamine 1-phosphate (R05332, EC 2.3.1.157). Catalysed by bifunctional UDP-N-acetylglucosamine pyrophosphorylase / glucosamine-1-phosphate N-acetyltransferase: glmU (Tph_c28340).
4) N-Acetyl-alpha-D-glucosamine 1-phosphate => UDP-N-acetyl-alpha-D-glucosamine. UTP + N-Acetyl-alpha-D-glucosamine 1-phosphate <=> Diphosphate + UDP-N-acetyl-alpha-D-glucosamine (R00416, EC 2.7.7.23). Catalysed by bifunctional UDP-N-acetylglucosamine pyrophosphorylase / glucosamine-1-phosphate N-acetyltransferase: glmU.
5) UDP-N-acetyl-alpha-D-glucosamine => UDP-N-acetyl-3-(1-carboxyvinyl)-D-glucosamine. Phosphoenolpyruvate + UDP-N-acetyl-alpha-D-glucosamine <=> UDP-N-acetyl-3-(1-carboxyvinyl)-D-glucosamine + Orthophosphate (R00660, EC 2.5.1.7). Catalysed by UDP-N-acetylglucosamine 1-carboxyvinyltransferase: murA (Tph_c12670), murA2 (Tph_c28070).
6) UDP-N-acetyl-3-(1-carboxyvinyl)-D-glucosamine => UDP-N-acetylmuramate. UDP-N-acetylmuramate + NAD+ <=> UDP-N-acetyl-3-(1-carboxyvinyl)-D-glucosamine + NADH + H+ (R03191, EC 1.3.1.98). Catalysed by UDP-N-acetylmuramate dehydrogenase: murB (Tph_c12660). Alternatively: UDP-N-acetylmuramate + NADP+ <=> UDP-N-acetyl-3-(1-carboxyvinyl)-D-glucosamine + NADPH + H+ (R03192, EC 1.3.1.98). Catalysed by UDP-N-acetylmuramate dehydrogenase: murB.

UDP-Glc biosynthesis, Glc => UDP-Glc (module M00549, complete in this genome)
1) alpha-D-Glucose => alpha-D-Glucose 6-phosphate. ATP + alpha-D-Glucose <=> ADP + alpha-D-Glucose 6-phosphate (R01786, EC 2.7.1.2). Catalysed by glucokinase: glkA (Tph_c06680).
2) alpha-D-Glucose 6-phosphate <=> D-Glucose 1-phosphate. D-Glucose 1-phosphate <=> alpha-D-Glucose 6-phosphate (R00959, EC 5.4.2.2). Catalysed by phosphomannomutase / phosphoglucomutase: manB (Tph_c29090).
3) D-Glucose 1-phosphate <=> UDP-glucose. UTP + D-Glucose 1-phosphate <=> Diphosphate + UDP-glucose (R00289, EC 2.7.7.9). Catalysed by UTP--glucose-1-phosphate uridylyltransferase: gtaB (Tph_c05330).

UDP-GlcA/GalA biosynthesis, UDP-Glc => UDP-GlcA => UDP-GalA (module M00999, complete in this genome)
1) UDP-glucose => UDP-glucuronate. UDP-glucose + H2O + 2 NAD+ <=> UDP-glucuronate + 2 NADH + 2 H+ (R00286, EC 1.1.1.22). Catalysed by UDPglucose 6-dehydrogenase: tuaD (Tph_c02690).
2) UDP-glucuronate <=> UDP-D-galacturonate (R01385, EC 5.1.3.6). Catalysed by UDP-glucuronate 4-epimerase: Tph_c02700.

GDP-Man biosynthesis, Man => GDP-Man (module M01015, partly present)
1) D-Mannose => D-Mannose 6-phosphate. Reaction R01326. No gene is listed for this step.
2) D-Mannose 6-phosphate <=> D-Mannose 1-phosphate (R01818, EC 5.4.2.8). Catalysed by phosphomannomutase / phosphoglucomutase: manB; mannose-1-phosphate guanylyltransferase / phosphomannomutase: glmM1 (Tph_c09090).
3) D-Mannose 1-phosphate <=> GDP-mannose. GTP + D-Mannose 1-phosphate <=> Diphosphate + GDP-mannose (R00885, EC 2.7.7.13). Catalysed by mannose-1-phosphate guanylyltransferase: manC1 (Tph_c29080); mannose-1-phosphate guanylyltransferase / phosphomannomutase: glmM1.

Further reactions
alpha-D-Galactose 1-phosphate <=> UDP-alpha-D-galactose. UDP-glucose + alpha-D-Galactose 1-phosphate <=> D-Glucose 1-phosphate + UDP-alpha-D-galactose (R00955, EC 2.7.7.12). Catalysed by UDPglucose--hexose-1-phosphate uridylyltransferase: galT (Tph_c11780).
UDP-glucose <=> UDP-alpha-D-galactose (R00291, EC 5.1.3.2). Catalysed by UDP-glucose 4-epimerase: Tph_c03640.
UDP-N-acetyl-alpha-D-glucosamine <=> UDP-N-acetyl-D-mannosamine (R00420, EC 5.1.3.14). Catalysed by UDP-N-acetylglucosamine 2-epimerase (non-hydrolysing): wecB (Tph_c27460).
alpha-D-Glucose 6-phosphate <=> beta-D-Fructose 6-phosphate (R02740, EC 5.3.1.9). Catalysed by glucose-6-phosphate isomerase: pgi (Tph_c06670).
alpha-D-Glucose 6-phosphate <=> D-Fructose 6-phosphate (R13199, EC 5.3.1.9). Catalysed by glucose-6-phosphate isomerase: pgi.

Other genes on the map
wecC (Tph_c08150): UDP-N-acetyl-D-mannosamine dehydrogenase WecC [K13015; EC 1.1.1.136]

Modules complete in this genome
UDP-Glc biosynthesis, Glc => UDP-Glc (M00549)
UDP-GlcNAc biosynthesis, prokaryotes, Fru-6P => UDP-GlcNAc (M00909)
UDP-MurNAc biosynthesis, Fru-6P => UDP-MurNAc (M00995)
UDP-GlcA/GalA biosynthesis, UDP-Glc => UDP-GlcA => UDP-GalA (M00999)
